Nitrotoluene degradation - Pseudomonas germanica
KEGG pathway pgf00633
Organism: Pseudomonas germanica (Prokaryotes > Bacteria > other Gammaproteobacteria > Pseudomonas)
Genes are placed on KEGG's reference pathway by orthology. The organism may not use every step.
Only part of this genome's gene assignments is listed here.
Class: Metabolism > Xenobiotics biodegradation and metabolism

Reactions:
- Trinitrotoluene => 4-Hydroxylamino-2,6-dinitrotoluene. Trinitrotoluene + 2 NADPH + 2 H+ <=> 4-Hydroxylamino-2,6-dinitrotoluene + 2 NADP+ + H2O (R08014, EC 1.-.-.-). Catalysed by nitroreductase / dihydropteridine reductase: nfsB (J0G10_14255); N-ethylmaleimide reductase: J0G10_17860.
- Trinitrotoluene => 4-Hydroxylamino-2,6-dinitrotoluene. Trinitrotoluene + 2 NADH + 2 H+ <=> 4-Hydroxylamino-2,6-dinitrotoluene + 2 NAD+ + H2O (R08017, EC 1.-.-.-). Catalysed by nitroreductase / dihydropteridine reductase: nfsB; N-ethylmaleimide reductase: J0G10_17860.
- Trinitrotoluene => 2-Hydroxylamino-4,6-dinitrotoluene. Trinitrotoluene + 2 NADH + 2 H+ <=> 2-Hydroxylamino-4,6-dinitrotoluene + 2 NAD+ + H2O (R08042, EC 1.-.-.-). Catalysed by nitroreductase / dihydropteridine reductase: nfsB; N-ethylmaleimide reductase: J0G10_17860.
